# AA39G00141 targets

Organism: Aethionema arabicum
Source: PlantRegMap
Method: promoter motif matches that lie in conserved elements or pass the FunTFBS conservation filter

Targets with a functional binding site (FunTFBS) (34):
AA60G00079, AA57G00150, AA46G00216, AA40G00154, AA549G00002, AA8G00103, AA53G00275, AA29G00300, AA123G00112, AA102G00289, AA39G00462, AA24G00010, AA87G00042, AA75G00030, AA6G00240, AA72G00024, AA29G00301, AA87G00369, AA10G00322, AA32G00447, AA18G00176, AA21G00149, AA45G00015, AA21G00408, AA11G00009,
AA26G00323, AA46G00215, AA32G00101, AA39G00111, AA168G00027, AA2G00048, AA32G00657, AA8G00115, AA39G00463

Targets with a motif in a conserved element (159):
AA102G00302, AA108G00004, AA10G00141, AA10G00142, AA10G00198, AA10G00264, AA10G00299, AA10G00300, AA10G00467, AA12G00035, AA12G00038, AA1352G00001, AA143G00010, AA14G00037, AA14G00057, AA152G00004, AA1576G00001, AA18G00032, AA18G00130, AA18G00175, AA19G00033, AA19G00110, AA19G00424, AA19G00471, AA1G00118,
AA208G00002, AA20G00131, AA214G00009, AA21G00073, AA21G00154, AA21G00225, AA21G00463, AA25G00090, AA26G00170, AA26G00301, AA26G00349, AA26G00427, AA26G00460, AA26G00577, AA26G00625, AA26G00706, AA26G00773, AA27G00211, AA29G00022, AA29G00270, AA2G00230, AA31G00043, AA31G00201, AA31G00461, AA31G00539,
AA31G00658, AA31G00686, AA31G00893, AA32G00219, AA32G00281, AA32G00437, AA32G00490, AA32G00551, AA32G00552, AA32G00800, AA32G00973, AA32G01045, AA32G01088, AA32G01110, AA32G01209, AA336G00008, AA33G00066, AA33G00180, AA33G00182, AA33G00302, AA356G00002, AA38G00008, AA39G00089, AA39G00255, AA39G00323,
AA39G00327, AA39G00403, AA39G00669, AA3G00116, AA3G00136, AA3G00137, AA3G00233, AA40G00283, AA40G00400, AA40G00586, AA40G00647, AA43G00008, AA44G00378, AA44G00474, AA46G00122, AA46G00190, AA483G00002, AA48G00010, AA49G00041, AA4G00062, AA4G00134, AA4G00215, AA528G00004, AA52G00017, AA53G00261,
AA53G00498, AA53G00673, AA53G00728, AA53G00729, AA53G00884, AA53G01100, AA53G01209, AA53G01248, AA53G01269, AA53G01329, AA54G00310, AA54G00355, AA57G00064, AA57G00068, AA57G00073, AA57G00224, AA57G00273, AA5G00241, AA60G00222, AA60G00254, AA61G00240, AA61G00374, AA61G00507, AA61G00527, AA61G00549,
AA61G00562, AA65G00009, AA65G00129, AA65G00234, AA68G00029, AA69G00001, AA6G00221, AA743G00001, AA78G00025, AA78G00026, AA78G00027, AA78G00043, AA79G00013, AA79G00024, AA7G00118, AA7G00141, AA81G00020, AA83G00022, AA87G00159, AA87G00344, AA87G00346, AA87G00395, AA8G00054, AA8G00064, AA8G00140,
AA8G00225, AA8G00246, AA8G00279, AA8G00353, AA93G00030, AA93G00266, AA9G00029, AA9G00073, AA9G00135
